L-serine biosynthesis in Lysobacter soli

Class: Amino-acid biosynthesis. Proteins placed by automatic annotation (unreviewed entries).

Sub-pathway: L-serine from 3-phospho-D-glycerate
Step 1 of 3: phosphoglycerate dehydrogenase (EC 1.1.1.95); 2-oxoglutarate reductase (EC 1.1.1.399). Genes: DX912_07135 (A0A3D8VG22)
  (2R)-3-phosphoglycerate + NAD(+) = 3-phosphooxypyruvate + NADH + H(+) [RHEA:12641]
  (R)-2-hydroxyglutarate + NAD(+) = 2-oxoglutarate + NADH + H(+) [RHEA:49612]
Step 2 of 3: phosphoserine transaminase (EC 2.6.1.52). Genes: serC (DX912_06195, A0A3D8VFP2)
  O-phospho-L-serine + 2-oxoglutarate = 3-phosphooxypyruvate + L-glutamate [RHEA:14329]
  4-(phosphooxy)-L-threonine + 2-oxoglutarate = (R)-3-hydroxy-2-oxo-4-phosphooxybutanoate + L-glutamate [RHEA:16573]
